Path2Models BMID000000140753: Vitamin B6 metabolism
Organism: Aspergillus flavus (strain ATCC 200026 / FGSC A1120 / NRRL 3357 / JCM 12722 / SRRC 167)
14 reactions and 9 genes.
The model assigns no subsystems; reactions are grouped by the KEGG pathway of their KEGG reaction, so a group may be only a fragment of its pathway. Arrows are two-way because the pipeline did not curate directions.

1. Pyridoxamine-5'-phosphate:oxygen oxidoreductase (deaminating) (MNXR4532_i), EC 1.4.3.5
   H2O + pyridoxamine 5'-phosphate(1-) + dioxygen <=> NH4(+) + pyridoxal 5'-phosphate + hydrogen peroxide  (intracellular)
   Genes: AFLA_119560

2. Pyridoxamine:oxygen oxidoreductase (deaminating) (MNXR14875_i), EC 1.4.3.5
   H2O + dioxygen + pyridoxaminium(1+) <=> NH4(+) + hydrogen peroxide + pyridoxal  (intracellular)
   Genes: AFLA_119560

3. ATP:pyridoxal 5'-phosphotransferase (MNXR4538_i), EC 2.7.1.35
   H(+) + pyridoxal 5'-phosphate + ADP <=> ATP + pyridoxal  (intracellular)
   Genes: AFLA_080300

4. Pyridoxine:NADP+ 4-oxidoreductase (MNXR6914_i), EC 1.1.1.65
   H(+) + pyridoxal + NADPH <=> pyridoxine + NADP(+)  (intracellular)
   Genes: AFLA_069440 or AFLA_084560 or AFLA_086810 or AFLA_119560

5. ATP:pyridoxine 5'-phosphotransferase (MNXR4539_i), EC 2.7.1.-, 2.7.1.35
   H(+) + pyridoxine 5'-phosphate(2-) + ADP <=> ATP + pyridoxine  (intracellular)
   Genes: AFLA_080300

6. Pyridoxine:oxygen oxidoreductase (deaminating) (MNXR4540_i), EC 1.1.3.12, 1.4.3.5
   dioxygen + pyridoxine <=> hydrogen peroxide + pyridoxal  (intracellular)
   Genes: AFLA_119560 or AFLA_069440 or AFLA_084560 or AFLA_086810

7. pyridoxal-5'-phosphate phosphohydrolase (MNXR4543_i), EC 3.1.3.74
   pyridoxal + phosphate <=> pyridoxal 5'-phosphate + H2O  (intracellular)
   Genes: AFLA_080300

8. Pyridoxal 5-phosphate synthase (MNXR60414_i), EC 4.3.3.6
   H(+) + pyridoxal 5'-phosphate + 3 H2O + L-glutamate + phosphate <=> D-ribulose 5-phosphate(2-) + L-glutamine zwitterion + D-glyceraldehyde 3-phosphate  (intracellular)
   Genes: AFLA_046440 or AFLA_061880

9. Pyridoxine 5-phosphate:oxygen oxidoreductase (MNXR4138_i), EC 1.4.3.5
   dioxygen + pyridoxine 5'-phosphate(2-) <=> pyridoxal 5'-phosphate + hydrogen peroxide  (intracellular)
   Genes: AFLA_119560

10. pyridoxine-5'-phosphate phosphohydrolase (MNXR4141_i), EC 3.1.3.74
   H2O + pyridoxine 5'-phosphate(2-) <=> pyridoxine + phosphate  (intracellular)
   Genes: AFLA_080300

11. ATP:pyridoxal 5'-phosphotransferase (MNXR4534_i), EC 2.7.1.35
   H(+) + pyridoxamine 5'-phosphate(1-) + ADP <=> ATP + pyridoxaminium(1+)  (intracellular)
   Genes: AFLA_080300

12. pyridoxamine-5'-phosphate phosphohydrolase (MNXR3064_i), EC 3.1.3.74
   H2O + pyridoxamine 5'-phosphate(1-) <=> pyridoxaminium(1+) + phosphate  (intracellular)
   Genes: AFLA_080300

13. O-Phospho-4-hydroxy-L-threonine phospho-lyase (adding water) (MNXR239_i), EC 4.2.3.1
   H2O + 4-(phosphonooxy)-L-threonine <=> 4-hydroxy-L-threonine + phosphate  (intracellular)
   Genes: AFLA_126790

14. O-Phospho-4-hydroxy-L-threonine:2-oxoglutarate aminotransferase (MNXR32039_i), EC 2.6.1.52
   2-oxoglutarate + 4-(phosphonooxy)-L-threonine <=> (R)-3-hydroxy-2-oxo-4-(phosphonatoooxy)butanoate + L-glutamate  (intracellular)
   Genes: AFLA_105320